FAD biosynthesis in Arenimonas malthae CC-JY-1

Class: Cofactor biosynthesis. Proteins placed by automatic annotation (unreviewed entries).

Sub-pathway: FAD from FMN
Step 1 of 1: FAD synthase (EC 2.7.7.2); riboflavin kinase (EC 2.7.1.26). Genes: N790_10290 (A0A091BLL5)
  FMN + ATP + H(+) = FAD + diphosphate [RHEA:17237]
  riboflavin + ATP = FMN + ADP + H(+) [RHEA:14357]
